L-tryptophan degradation via kynurenine pathway in Aquibacillus halophilus

Class: Amino-acid degradation. Proteins placed by automatic annotation (unreviewed entries).

Sub-pathway: L-kynurenine from L-tryptophan
Step 2 of 2: arylformamidase (EC 3.5.1.9). Genes: kynB (GH741_08565, A0A6A8DFW0)
  N-formyl-L-kynurenine + H2O = L-kynurenine + formate + H(+) [RHEA:13009]
